Organism: Arabidopsis thaliana
Source: MapMan bin assignment (MapMan store resource 532)

Genes assigned to this bin (2):
- PBD1 (20S proteasome beta subunit D1)
- PBD2 (20S proteasome beta subunit D2)

MapMan bin: Protein homeostasis > ubiquitin-proteasome system > 26S proteasome > 20S core particle > beta-type components > component beta type-4
Identifier: 19.2.5.1.2.4
Parent bin: Protein homeostasis > ubiquitin-proteasome system > 26S proteasome > 20S core particle > beta-type components
